Zeatin biosynthesis in Clostridium sporogenes PA 3679
Subsystem of AGORA2 Clostridium sporogenes PA 3679, a genome-scale metabolic model of Clostridium sporogenes PA 3679, version 2.01. It holds 3 reactions and 4 genes.

1. 2-Isopentenyl-diphosphate:ATP delta2-isopentenyltransferase
   ATP + Dimethylallyl diphosphate + proton <-> Isopentenyladenosine-5-triphosphate + Diphosphate  (cytosol)
   Genes: IYC_RS0119520 or WP_050547577.1

2. O-Acetyl-L-serine acetate-lyase (adding N6-substituted adenine)
   O-Acetyl-L-serine + trans-Zeatin <-> Acetate + proton + Lupinate  (cytosol)
   Genes: aroF or WP_003496158.1

3. 2-Isopentenyl-diphosphate:ADP delta2-isopentenyltransferase
   ADP + Dimethylallyl diphosphate + proton <-> Isopnetenyladenosine-5-diphosphate + Diphosphate  (cytosol)
   Genes: WP_050547577.1 or IYC_RS0119520